Acetyl-CoA biosynthesis in Komagataeibacter europaeus

Class: Metabolic intermediate biosynthesis. Proteins placed by automatic annotation (unreviewed entries).

Sub-pathway: acetyl-CoA from acetate
Step 1 of 2: acetate kinase (EC 2.7.2.1). Genes: ackA (KOEU_09780, A0A0M0EKC3)
  acetate + ATP = acetyl phosphate + ADP [RHEA:11352]
